Urate degradation in Vigna unguiculata

Class: Purine metabolism. Proteins placed by automatic annotation (unreviewed entries).

Sub-pathway: (S)-allantoin from urate
Step 1 of 3: factor independent urate hydroxylase (EC 1.7.3.3). Genes: DEO72_LG9g625 (A0A4D6MY72)
  urate + O2 + H2O = 5-hydroxyisourate + H2O2 [RHEA:21368]
